# Nonribosomal peptide structures - Secundilactobacillus paracollinoides
KEGG pathway lpd01054
Organism: Secundilactobacillus paracollinoides (Prokaryotes > Bacteria > Bacilli > Secundilactobacillus)
Projected from a reference pathway through KEGG orthologs, so not all of it need apply to this organism.
Class: Metabolism > Metabolism of terpenoids and polyketides

Genes:
- AYR62_07295: aspartate racemase [K01779; EC 5.1.1.13]
